Arl4d
Organism: Rattus norvegicus (translated from human by orthology)
Evidence: text mining, prediction, high-throughput screens or automatic expansion of pathway diagrams; not curated as such by hand
Identifier: A0A8I5ZPR4

Text-mined or predicted regulation:
- Transcription factors without a cited paper, each regulates transcription of Arl4d: A0A8I5ZMQ8, E2f4, Hnf4a [PAZAR, DoRothEA confidence D]; Rad21 [ENCODE-proximal]